Integrin signaling - Oryza glaberrima (African rice)
KEGG pathway ogl04518
Organism: Oryza glaberrima (African rice) (Eukaryotes > Plants > Monocots > Grass family)
Projected from a reference pathway through KEGG orthologs, so not all of it need apply to this organism.
Only part of this genome's gene assignments is listed here.

[Genes]
- 127766594: shaggy-related protein kinase kappa-like [K03083; EC 2.7.11.26]
- 127762433: rac-like GTP-binding protein 6 [K04392]
- 127762693: rac-like GTP-binding protein 5 [K04392]
- 127762938: rac-like GTP-binding protein 3 [K04392]
- 127763240: rac-like GTP-binding protein 7 [K04392]
- 127773994: rac-like GTP-binding protein 2 [K04392]
- 127777716: rac-like GTP-binding protein 4 [K04392]
- 127778261: rac-like GTP-binding protein 1 [K04392]
- 127774019: serine/threonine-protein kinase TOR [K07203; EC 2.7.11.1]
